AGORA2 Lactobacillus pontis DSM 8475: Glutathione metabolism
Organism: Lactobacillus pontis DSM 8475
3 reactions and 4 genes.
Reactions are grouped by the subsystem they have in other AGORA2 strains.

1. Alanyl Aminopeptidase (Cys-Gly) (AMPTASECG), EC 3.4.11.1, 3.4.11.2, 3.4.11.23, 3.4.13.-, 3.4.13.18
   L-cysteinylglycine + H2O => L-cysteine + Glycine  (cytoplasm)
   Genes: FD34_RS00530 or FD34_RS01510
   Rhea 28786; KEGG R00899; MetaNetX MNXR95828

2. Gamma-Glutamylcysteine Synthetase (GLUCYS), EC 6.3.2.2
   ATP + L-cysteine + L-glutamate => ADP + gamma-L-Glutamyl-L-cysteine + H+ + phosphate  (cytoplasm)
   Genes: FD34_RS06360 or FD34_RS00580
   Rhea 13288; KEGG R00894; MetaNetX MNXR100074

3. glutathione disulfide reductase (GTHRD), EC 1.8.1.7
   2 Reduced glutathione + NADP+ <=> Oxidized glutathione + H+ + NADPH  (cytoplasm)
   MetaNetX MNXR2826

Genes: FD34_RS00530, FD34_RS01510, FD34_RS06360, FD34_RS00580